Organism: Setaria viridis
Source: MapMan bin assignment (PLAZA 5.0)

Reduction-based strategy (1):
LOC117864494

Iron (75):
LOC117850603 LOC117847698 LOC117862819 LOC117850051 LOC117865126 LOC117848438 LOC117863394 LOC117849210 LOC117859550 LOC117850707 LOC117859870 LOC117845338 LOC117865332 LOC117863261 LOC117843314 LOC117837254 LOC117839864 LOC117865720 LOC117847021 LOC117852763 LOC117864206 LOC117865498 Sevir.8G081700 LOC117851277 LOC117838830
LOC117866030 LOC117847656 LOC117835953 Sevir.7G082300 LOC117837423 LOC117836570 LOC117841937 LOC117840396 LOC117837079 LOC117849301 LOC117840190 LOC117837779 LOC117856326 LOC117837054 LOC117863906 LOC117846261 LOC117864233 LOC117864581 LOC117834015 LOC117843618 LOC117846254 LOC117847551 LOC117847643 LOC117865326 Sevir.3G090900
LOC117865424 LOC117865497 LOC117840316 LOC117864283 Sevir.3G369900 LOC117848844 LOC117851224 LOC117843466 LOC117837036 LOC117850415 LOC117853813 LOC117833663 LOC117866505 LOC117863327 LOC117838711 LOC117864437 LOC117865167 LOC117833202 LOC117855344 LOC117855600 LOC117863417 LOC117847567 LOC117863211 LOC117861770 LOC117854697

Copper (11):
LOC117855355, LOC117842039, LOC117854697, LOC117833948, LOC117838900, LOC117837079, LOC117850207, LOC117849660, LOC117849197, LOC117859145, LOC117862957

MapMan bin: Nutrient uptake > metal homeostasis
Identifier: 25.4
Parent bin: Nutrient uptake
Child terms with annotated genes: Nutrient uptake > metal homeostasis > reduction-based strategy uptake (1); Nutrient uptake > metal homeostasis > iron (75); Nutrient uptake > metal homeostasis > copper (11)
